A KEGG organism pathway
Organism: Salinivibrio kushneri (Prokaryotes > Bacteria > other Gammaproteobacteria > Salinivibrio)
Genes are placed on KEGG's reference pathway by orthology. The organism may not use every step.

Genes:
- secY (FCN78_01545): preprotein translocase subunit SecY [K03076]
- secE (FCN78_12300): preprotein translocase subunit SecE [K03073]
- secG (FCN78_10730): preprotein translocase subunit SecG [K03075]
- secD (FCN78_02305): protein translocase subunit SecD [K03072]
- secD (FCN78_10170): protein translocase subunit SecD [K03072]
- secF (FCN78_02300): protein translocase subunit SecF [K03074]
- secF (FCN78_10165): protein translocase subunit SecF [K03074]
- yajC (FCN78_10175): preprotein translocase subunit YajC [K03210]
- yidC (FCN78_13090): membrane protein insertase YidC [K03217]
- secA (FCN78_02155): preprotein translocase subunit SecA [K03070; EC 7.4.2.8]
- secB (FCN78_01015): protein-export chaperone SecB [K03071]
- FCN78_02955: signal recognition particle protein [K03106; EC 3.6.5.4]
- ffs (FCN78_04390): signal recognition particle sRNA small type [K01983]
- tatA (FCN78_00215): twin-arginine translocase subunit TatA [K03116]
- tatB (FCN78_00220): Sec-independent protein translocase subunit TatB [K03117]
- tatC (FCN78_00225): twin-arginine translocase subunit TatC [K03118]
- lepB (FCN78_02730): signal peptidase I [K03100; EC 3.4.21.89]
- FCN78_10795: lipoprotein signal peptidase [K03101; EC 3.4.23.36]

This pathway is Protein export - Salinivibrio kushneri.
KEGG pathway sks03060
Class: Genetic Information Processing > Folding, sorting and degradation

The protein export is the active transport of proteins from the cytoplasm to the exterior of the cell, or to the periplasmic compartment in Gram-negative bacteria. The sec dependent pathway is the general protein export system that transports newly synthesized proteins into or across the cell membrane. The translocation channel is formed from a conserved trimeric membrane protein complex, called the Sec61/SecY complex. The twin-arginine translocation (Tat) pathway is another protein transport system that transports folded proteins in bacteria, archaea, and chloroplasts. Many Tat systems comprise three functionally different membrane proteins, TatA, TatB, and TatC, but TatA and TatE seem to have overlapping functions, with TatA having by far the more important role.
